Organism: Saccharopolyspora gloriosae. Proteins placed by automatic annotation (unreviewed entries).

Member: UDP-glucose--hexose-1-phosphate uridylyltransferase (EC 2.7.7.12). Genes: BJ969_000295 (A0A840NG14)
  alpha-D-galactose 1-phosphate + UDP-alpha-D-glucose = alpha-D-glucose 1-phosphate + UDP-alpha-D-galactose [RHEA:13989]
Member: UDP-glucose 4-epimerase (EC 5.1.3.2). Genes: BJ969_001309 (A0A840NBD9)
  UDP-alpha-D-glucose = UDP-alpha-D-galactose [RHEA:22168]

Pathway: galactose metabolism (carbohydrate metabolism) in Saccharopolyspora gloriosae.
